A KEGG organism pathway
Organism: Pukyongiella litopenaei (Prokaryotes > Bacteria > Alphaproteobacteria > Pukyongiella)
Genes are placed on KEGG's reference pathway by orthology. The organism may not use every step.

Reactions:
Sphingosine 1-phosphate => Ethanolamine phosphate. Sphingosine 1-phosphate <=> Ethanolamine phosphate + Hexadecenal (R06516, EC 4.1.2.27). Catalysed by sphinganine-1-phosphate aldolase: C6Y53_02860.
Sphinganine 1-phosphate => Ethanolamine phosphate. Sphinganine 1-phosphate <=> Ethanolamine phosphate + Hexadecanal (R02464, EC 4.1.2.27). Catalysed by sphinganine-1-phosphate aldolase: C6Y53_02860.
Sulfatide => Galactosylceramide. Sulfatide + H2O <=> Galactosylceramide + Sulfate (R04856, EC 3.1.6.1). Catalysed by arylsulfatase: C6Y53_02295, C6Y53_11275.

Compounds on the reference map, across all species:
L-Serine; Palmitoyl-CoA; N-Acylsphingosine; Sphingosine; Ethanolamine phosphate; Sphingomyelin; Sphinganine; Sphinganine 1-phosphate; Glucosylceramide; Lactosylceramide; Psychosine; Galactosylceramide; 3-Dehydrosphinganine; Ceramide 1-phosphate; D-Glucosylsphingosine; Globoside; Lactosylceramide sulfate; Sphingosyl-phosphocholine; GM3; alpha-D-Galactosyl-(1->4)-beta-D-galactosyl-(1->4)-beta-D-glucosyl-(1<->1)-ceramide; N-Acetyl-D-galactosaminyl-(N-acetylneuraminyl)-D-galactosyl-D-glucosylceramide; D-Galactosyl-N-acetyl-D-galactosaminyl-(N-acetylneuraminyl)-D-galactosyl-D-glucosylceramide; Ceramide 2-aminoethylphosphonate; Ceramide phosphoethanolamine; Sphingosine 1-phosphate; Sulfatide; Digalactosylceramide; Digalactosylceramide sulfate; GM4; GA2; GA1; Dihydroceramide; Phytosphingosine; Phytoceramide; Gangliotriaosylceramide-II3 sulfate

Name of this pathway: Sphingolipid metabolism - Pukyongiella litopenaei
KEGG pathway thas00600
Class: Metabolism > Lipid metabolism

Related pathways:
Glycine, serine and threonine metabolism
